Riboflavin/FAD biosynthesis in Ignisphaera aggregans DSM 17230

Genome GCA_000145985.1 (Crenarchaeota); 3 of 12 orthologous groups present.

- RibE, 6,7-dimethyl-8-ribityllumazine synthase (COG0054; EC 2.5.1.78): Igag_0500 (ADM27338.1, 152 aa)
- RifK, Archaeal riboflavin kinase (COG1339; EC 2.7.1.161): Igag_0233 (ADM27082.1, 130 aa)
- RibL, FAD synthase (COG0615; EC 2.7.7.2): Igag_0047 (ADM26900.1, 228 aa)
Not found in this genome: ribA (COG0807), gch3 (COG2429), ArfB (COG1402), RibD1 (COG0117), RibD2 (COG1985), RibB (COG0108), RibC (COG0307), RibCA (COG1731), RibF1 (COG0196)
